Pathway: Mismatch repair - Limibacterium fermenti
KEGG pathway lfg03430
Organism: Limibacterium fermenti (Prokaryotes > Bacteria > Bacteroidota > Limibacterium)
Derived from the reference map by orthology, which does not show that the pathway is active here.
Only part of this genome's gene assignments is listed here.
Class: Genetic Information Processing > Replication and repair

[Genes]
* ligA (ABNK31_15430): DNA ligase (NAD+) [K01972; EC 6.5.1.2]
* dnaE (ABNK31_16335): DNA polymerase III subunit alpha [K02337; EC 2.7.7.7]
* dnaN (ABNK31_17220): DNA polymerase III subunit beta [K02338; EC 2.7.7.7]
* holA (ABNK31_08695): DNA polymerase III subunit delta [K02340; EC 2.7.7.7]
* ABNK31_10145: DNA polymerase III subunit delta' [K02341; EC 2.7.7.7]
* ssb (ABNK31_14770): single-strand DNA-binding protein [K03111]
* mutS (ABNK31_03505): DNA mismatch repair protein MutS [K03555]
* mutL (ABNK31_13135): DNA mismatch repair protein MutL [K03572]
* xseA (ABNK31_14900): exodeoxyribonuclease VII large subunit [K03601; EC 3.1.11.6]
* xseB (ABNK31_14895): exodeoxyribonuclease VII small subunit [K03602; EC 3.1.11.6]
* recJ (ABNK31_16100): single-stranded-DNA-specific exonuclease [K07462; EC 3.1.-.-]
